L-tyrosine biosynthesis in Brevibacterium rongguiense

Class: Amino-acid biosynthesis. Proteins placed by automatic annotation (unreviewed entries).

Sub-pathway: (4-hydroxyphenyl)pyruvate from prephenate (NAD(+) route)
Step 1 of 1: prephenate dehydrogenase (EC 1.3.1.12). Genes: GSY69_06390 (A0A6N9H6M2)
  prephenate + NAD(+) = 3-(4-hydroxyphenyl)pyruvate + CO2 + NADH [RHEA:13869]
